Organism: Allobosea lathyri. Proteins placed by automatic annotation (unreviewed entries).

Member: fructose-bisphosphate aldolase (EC 4.1.2.13). Genes: SAMN04488115_106276 (A0A1H6B0G5)
  beta-D-fructose 1,6-bisphosphate = D-glyceraldehyde 3-phosphate + dihydroxyacetone phosphate [RHEA:14729]

Pathway: Calvin cycle (carbohydrate biosynthesis) in Allobosea lathyri.
